Beta-ketoadipate pathway in Phytopseudomonas flavescens

Class: Aromatic compound metabolism. Proteins placed by automatic annotation (unreviewed entries).

Sub-pathway: 5-oxo-4,5-dihydro-2-furylacetate from catechol
Step 1 of 3: catechol 1,2-dioxygenase (EC 1.13.11.1). Genes: FHR27_001831 (A0A7Z0BQJ7)
  catechol + O2 = cis,cis-muconate + 2 H(+) [RHEA:23852]
Step 3 of 3: muconolactone Delta-isomerase (EC 5.3.3.4). Genes: FHR27_001832 (A0A7Z0BN54)
  (S)-muconolactone = (4,5-dihydro-5-oxofuran-2-yl)-acetate [RHEA:12348]

Sub-pathway: acetyl-CoA and succinyl-CoA from 3-oxoadipate
Step 1 of 2: 3-oxoadipate CoA-transferase (EC 2.8.3.6). Genes: FHR27_001830 (A0A7Z0BNT3), FHR27_001829 (A0A7Z0BPT7)
  3-oxoadipate + succinyl-CoA = 3-oxoadipyl-CoA + succinate [RHEA:12048]
